# Amino acid metabolism > biosynthesis > glutamate family > arginine and ornithine transporter

Organism: Helianthus annuus
Source: MapMan bin assignment (PLAZA 5.0)

Genes assigned to this bin (1):
- HanXRQChr01g0004661

Identifier: 4.1.1.3
Parent bin: Amino acid metabolism > biosynthesis > glutamate family
